L-proline biosynthesis in Hymenolepis diminuta

Class: Amino-acid biosynthesis. Proteins placed by automatic annotation (unreviewed entries).

Sub-pathway: L-glutamate 5-semialdehyde from L-ornithine
Step 1 of 1: ornithine aminotransferase (EC 2.6.1.13). Genes: WMSIL1_LOCUS5282 (A0A0R3SRV9)
  a 2-oxocarboxylate + L-ornithine = L-glutamate 5-semialdehyde + an L-alpha-amino acid [RHEA:13877]

Not placed at a step:
Other members. Genes: WMSIL1_LOCUS662 (A0A564XYD8)
